Organism: Caenorhabditis elegans

Inferred computationally, by protein orthology, from the curated human pathway; names of forms and residue numbers follow that pathway's proteins.

Steps, following the curated links (steps without a link are placed after those that make their inputs):

Step 1. Formation of collagen fibrils
Equation: Tropocollagens -> Collagen fibrils
Compartment: extracellular region
Where:
  Tropocollagens = any of Tropocollagen type XXIV, Tropocollagen type XXVII
  Tropocollagen type XXIV = complex of 3 Collagen alpha-1(XXIV) chains
  Collagen alpha-1(XXIV) chains = any of Homologues of 3x4Hyp-3Hyp-GalHyl-COL24A1(?-?), Homologues of 3x4Hyp-3Hyp-5Hyl-COL24A1(?-?), Homologues of 3x4Hyp-3Hyp-GlcGalHyl-COL24A1(?-?), Homologues of 3x4Hyp-3Hyp-COL24A1(?-?), Homologues of 3x4Hyp-GalHyl-COL24A1(?-?), Homologues of 3x4Hyp-5Hyl-COL24A1(?-?), Homologues of 3x4Hyp-GlcGalHyl-COL24A1(?-?), Homologues of GalHyl-COL24A1(?-?), Homologues of 5Hyl-COL24A1(?-?), Homologues of GlcGalHyl-COL24A1(?-?), Homologues of 3x4Hyp-COL24A1(?-?), Homologues of COL24A1(?-?)
  Homologues of 3x4Hyp-3Hyp-GalHyl-COL24A1(?-?) = any of col-99 {3 x (2S,4R)-4-hydroxyproline, (2S,3S)-3-hydroxyproline, O5-galactosyl-L-hydroxylysine}, let-2 {3 x (2S,4R)-4-hydroxyproline, (2S,3S)-3-hydroxyproline, O5-galactosyl-L-hydroxylysine}, col-115 {3 x (2S,4R)-4-hydroxyproline, (2S,3S)-3-hydroxyproline, O5-galactosyl-L-hydroxylysine}
  Homologues of 3x4Hyp-3Hyp-5Hyl-COL24A1(?-?) = any of col-99 {3 x (2S,4R)-4-hydroxyproline, (2S,3S)-3-hydroxyproline, (2S,5R)-5-hydroxylysine}, let-2 {3 x (2S,4R)-4-hydroxyproline, (2S,3S)-3-hydroxyproline, (2S,5R)-5-hydroxylysine}, col-115 {3 x (2S,4R)-4-hydroxyproline, (2S,3S)-3-hydroxyproline, (2S,5R)-5-hydroxylysine}
  Homologues of 3x4Hyp-3Hyp-GlcGalHyl-COL24A1(?-?) = any of col-99 {3 x (2S,4R)-4-hydroxyproline, (2S,3S)-3-hydroxyproline, O5-glucosylgalactosyl-L-hydroxylysine}, let-2 {3 x (2S,4R)-4-hydroxyproline, (2S,3S)-3-hydroxyproline, O5-glucosylgalactosyl-L-hydroxylysine}, col-115 {3 x (2S,4R)-4-hydroxyproline, (2S,3S)-3-hydroxyproline, O5-glucosylgalactosyl-L-hydroxylysine}
  Homologues of 3x4Hyp-3Hyp-COL24A1(?-?) = any of col-99 {3 x (2S,4R)-4-hydroxyproline, (2S,3S)-3-hydroxyproline}, let-2 {3 x (2S,4R)-4-hydroxyproline, (2S,3S)-3-hydroxyproline}, col-115 {3 x (2S,4R)-4-hydroxyproline, (2S,3S)-3-hydroxyproline}
  Homologues of 3x4Hyp-GalHyl-COL24A1(?-?) = any of col-99 {3 x (2S,4R)-4-hydroxyproline, O5-galactosyl-L-hydroxylysine}, let-2 {3 x (2S,4R)-4-hydroxyproline, O5-galactosyl-L-hydroxylysine}, col-115 {3 x (2S,4R)-4-hydroxyproline, O5-galactosyl-L-hydroxylysine}
  Homologues of 3x4Hyp-5Hyl-COL24A1(?-?) = any of col-99 {3 x (2S,4R)-4-hydroxyproline, (2S,5R)-5-hydroxylysine}, let-2 {3 x (2S,4R)-4-hydroxyproline, (2S,5R)-5-hydroxylysine}, col-115 {3 x (2S,4R)-4-hydroxyproline, (2S,5R)-5-hydroxylysine}
  Homologues of 3x4Hyp-GlcGalHyl-COL24A1(?-?) = any of col-99 {3 x (2S,4R)-4-hydroxyproline, O5-glucosylgalactosyl-L-hydroxylysine}, let-2 {3 x (2S,4R)-4-hydroxyproline, O5-glucosylgalactosyl-L-hydroxylysine}, col-115 {3 x (2S,4R)-4-hydroxyproline, O5-glucosylgalactosyl-L-hydroxylysine}
  Homologues of GalHyl-COL24A1(?-?) = any of col-99 {O5-galactosyl-L-hydroxylysine}, let-2 {O5-galactosyl-L-hydroxylysine}, col-115 {O5-galactosyl-L-hydroxylysine}
  Homologues of 5Hyl-COL24A1(?-?) = any of col-99 {(2S,5R)-5-hydroxylysine}, let-2 {(2S,5R)-5-hydroxylysine}, col-115 {(2S,5R)-5-hydroxylysine}
  Homologues of GlcGalHyl-COL24A1(?-?) = any of col-99 {O5-glucosylgalactosyl-L-hydroxylysine}, let-2 {O5-glucosylgalactosyl-L-hydroxylysine}, col-115 {O5-glucosylgalactosyl-L-hydroxylysine}
  Homologues of 3x4Hyp-COL24A1(?-?) = any of col-99 {3 x (2S,4R)-4-hydroxyproline}, let-2 {3 x (2S,4R)-4-hydroxyproline}, col-115 {3 x (2S,4R)-4-hydroxyproline}
  Homologues of COL24A1(?-?) = any of col-99, let-2, col-115
  Tropocollagen type XXVII = complex of 3 Collagen alpha-1(XXVII) chains
  Collagen alpha-1(XXVII) chains = any of Homologues of 3x4Hyp-3Hyp-GalHyl-COL27A1, Homologues of 3x4Hyp-3Hyp-5Hyl-COL27A1, Homologues of 3x4Hyp-3Hyp-GlcGalHyl-COL27A1, Homologues of 3x4Hyp-3Hyp-COL27A1, Homologues of 3x4Hyp-GalHyl-COL27A1, Homologues of 3x4Hyp-5Hyl-COL27A1, Homologues of 3x4Hyp-GlcGalHyl-COL27A1, Homologues of 3x4Hyp-COL27A1, Homologues of GalHyl-COL27A1, Homologues of 5Hyl-COL27A1, Homologues of COL27A1, Homologues of GlcGalHyl-COL27A1
  Homologues of 3x4Hyp-3Hyp-GalHyl-COL27A1 = any of 3x4Hyp-3Hyp-GalHyl-COL27A1 (col-99), let-2 {3 x (2S,4R)-4-hydroxyproline, (2S,3S)-3-hydroxyproline, O5-galactosyl-L-hydroxylysine}, col-115(625-1621) {3 x (2S,4R)-4-hydroxyproline, (2S,3S)-3-hydroxyproline, O5-galactosyl-L-hydroxylysine}
  3x4Hyp-3Hyp-GalHyl-COL27A1 (col-99): with 3 x (2S,4R)-4-hydroxyproline, (2S,3S)-3-hydroxyproline, O5-galactosyl-L-hydroxylysine
  Homologues of 3x4Hyp-3Hyp-5Hyl-COL27A1 = any of 3x4Hyp-3Hyp-5Hyl-COL27A1 (col-99), let-2 {3 x (2S,4R)-4-hydroxyproline, (2S,3S)-3-hydroxyproline, (2S,5R)-5-hydroxylysine}, col-115(625-1621) {3 x (2S,4R)-4-hydroxyproline, (2S,3S)-3-hydroxyproline, (2S,5R)-5-hydroxylysine}
  3x4Hyp-3Hyp-5Hyl-COL27A1 (col-99): with 3 x (2S,4R)-4-hydroxyproline, (2S,3S)-3-hydroxyproline, (2S,5R)-5-hydroxylysine
  Homologues of 3x4Hyp-3Hyp-GlcGalHyl-COL27A1 = any of 3x4Hyp-3Hyp-GlcGalHyl-COL27A1 (col-99), let-2 {3 x (2S,4R)-4-hydroxyproline, (2S,3S)-3-hydroxyproline, O5-glucosylgalactosyl-L-hydroxylysine}, col-115(625-1621) {3 x (2S,4R)-4-hydroxyproline, (2S,3S)-3-hydroxyproline, O5-glucosylgalactosyl-L-hydroxylysine}
  3x4Hyp-3Hyp-GlcGalHyl-COL27A1 (col-99): with 3 x (2S,4R)-4-hydroxyproline, (2S,3S)-3-hydroxyproline, O5-glucosylgalactosyl-L-hydroxylysine
  Homologues of 3x4Hyp-3Hyp-COL27A1 = any of 3x4Hyp-3Hyp-COL27A1 (col-99), let-2 {3 x (2S,4R)-4-hydroxyproline, (2S,3S)-3-hydroxyproline}, col-115(625-1621) {3 x (2S,4R)-4-hydroxyproline, (2S,3S)-3-hydroxyproline}
  3x4Hyp-3Hyp-COL27A1 (col-99): with 3 x (2S,4R)-4-hydroxyproline, (2S,3S)-3-hydroxyproline
  Homologues of 3x4Hyp-GalHyl-COL27A1 = any of 3x4Hyp-GalHyl-COL27A1 (col-99), let-2 {3 x (2S,4R)-4-hydroxyproline, O5-galactosyl-L-hydroxylysine}, col-115(625-1621) {3 x (2S,4R)-4-hydroxyproline, O5-galactosyl-L-hydroxylysine}
  3x4Hyp-GalHyl-COL27A1 (col-99): with 3 x (2S,4R)-4-hydroxyproline, O5-galactosyl-L-hydroxylysine
  Homologues of 3x4Hyp-5Hyl-COL27A1 = any of 3x4Hyp-5Hyl-COL27A1 (col-99), let-2 {3 x (2S,4R)-4-hydroxyproline, (2S,5R)-5-hydroxylysine}, col-115(625-1621) {3 x (2S,4R)-4-hydroxyproline, (2S,5R)-5-hydroxylysine}
  3x4Hyp-5Hyl-COL27A1 (col-99): with 3 x (2S,4R)-4-hydroxyproline, (2S,5R)-5-hydroxylysine
  Homologues of 3x4Hyp-GlcGalHyl-COL27A1 = any of 3x4Hyp-GlcGalHyl-COL27A1 (col-99), let-2 {3 x (2S,4R)-4-hydroxyproline, O5-glucosylgalactosyl-L-hydroxylysine}, col-115(625-1621) {3 x (2S,4R)-4-hydroxyproline, O5-glucosylgalactosyl-L-hydroxylysine}
  3x4Hyp-GlcGalHyl-COL27A1 (col-99): with 3 x (2S,4R)-4-hydroxyproline, O5-glucosylgalactosyl-L-hydroxylysine
  Homologues of 3x4Hyp-COL27A1 = any of 3x4Hyp-COL27A1 (col-99), let-2 {3 x (2S,4R)-4-hydroxyproline}, col-115(625-1621) {3 x (2S,4R)-4-hydroxyproline}
  3x4Hyp-COL27A1 (col-99): with 3 x (2S,4R)-4-hydroxyproline
  Homologues of GalHyl-COL27A1 = any of GalHyl-COL27A1 (col-99), let-2 {O5-galactosyl-L-hydroxylysine}, col-115(625-1621) {O5-galactosyl-L-hydroxylysine}
  GalHyl-COL27A1 (col-99): with O5-galactosyl-L-hydroxylysine
  Homologues of 5Hyl-COL27A1 = any of 5Hyl-COL27A1 (col-99), let-2 {(2S,5R)-5-hydroxylysine}, col-115(625-1621) {(2S,5R)-5-hydroxylysine}
  5Hyl-COL27A1 (col-99): with (2S,5R)-5-hydroxylysine
  Homologues of COL27A1 = any of col-99(625-1621), let-2, col-115(625-1621)
  Homologues of GlcGalHyl-COL27A1 = any of GlcGalHyl-COL27A1 (col-99), let-2 {O5-glucosylgalactosyl-L-hydroxylysine}, col-115(625-1621) {O5-glucosylgalactosyl-L-hydroxylysine}
  GlcGalHyl-COL27A1 (col-99): with O5-glucosylgalactosyl-L-hydroxylysine
  Collagen fibrils = any of Collagen type XXIV fibril, Collagen type XXVII fibril
References, PMID: 7402317, 12064927, 10596943, 20676409, 18773462, 15837520, 10884349, 20385142, 20080181
Follows, from another pathway: Removal of fibrillar collagen C-propeptides
Leads to: step 2

Step 2. Formation of collagen fibres
Equation: Collagen fibrils -> Collagen fibres
Compartment: extracellular region
Where:
  Collagen fibres = any of Collagen type XXIV fibre, Collagen type XXVII fibre
References, PMID: 15837520

Step 3. Formation of collagen networks
Equation: Network forming tropocollagens -> Collagen networks
Compartment: extracellular region
Where:
  Network forming tropocollagens = any of Tropocollagen alpha-3(IV).alpha-4(IV).alpha-5(IV), Collagen type VI tetramer
  Tropocollagen alpha-3(IV).alpha-4(IV).alpha-5(IV) = complex of let-2 {3 x (2S,4R)-4-hydroxyproline, (2S,3S)-3-hydroxyproline, O5-galactosyl-L-hydroxylysine}, cle-1 {3 x (2S,4R)-4-hydroxyproline, (2S,3S)-3-hydroxyproline, O5-galactosyl-L-hydroxylysine}, emb-9 {3 x (2S,4R)-4-hydroxyproline, (2S,3S)-3-hydroxyproline, O5-galactosyl-L-hydroxylysine}
  Collagen type VI tetramer = complex of 2 Tropocollagen type VI dimer
  Tropocollagen type VI dimer = complex of 2 Tropocollagen type VI
  Tropocollagen type VI = complex of Collagen alpha-2(VI) chains, Collagen alpha 3-6(VI), Collagen alpha-1(VI) chains
  Collagen alpha-2(VI) chains = any of 3x4Hyp-3Hyp-GalHyl-COL6A2 (C16E9.1), 3x4Hyp-3Hyp-5Hyl-COL6A2 (C16E9.1), 3x4Hyp-3Hyp-GlcGalHyl-COL6A2 (C16E9.1), 3x4Hyp-3Hyp-COL6A2 (C16E9.1), 3x4Hyp-GalHyl-COL6A2 (C16E9.1), 3x4Hyp-5Hyl-COL6A2 (C16E9.1), 3x4Hyp-GlcGalHyl-COL6A2 (C16E9.1), 3x4Hyp-COL6A2 (C16E9.1), GalHyl-COL6A2 (C16E9.1), 5Hyl-COL6A2 (C16E9.1), COL6A2 (C16E9.1), GlcGalHyl-COL6A2 (C16E9.1)
  3x4Hyp-3Hyp-GalHyl-COL6A2 (C16E9.1): with 3 x (2S,4R)-4-hydroxyproline, (2S,3S)-3-hydroxyproline, O5-galactosyl-L-hydroxylysine
  3x4Hyp-3Hyp-5Hyl-COL6A2 (C16E9.1): with 3 x (2S,4R)-4-hydroxyproline, (2S,3S)-3-hydroxyproline, (2S,5R)-5-hydroxylysine
  3x4Hyp-3Hyp-GlcGalHyl-COL6A2 (C16E9.1): with 3 x (2S,4R)-4-hydroxyproline, (2S,3S)-3-hydroxyproline, O5-glucosylgalactosyl-L-hydroxylysine
  3x4Hyp-3Hyp-COL6A2 (C16E9.1): with 3 x (2S,4R)-4-hydroxyproline, (2S,3S)-3-hydroxyproline
  3x4Hyp-GalHyl-COL6A2 (C16E9.1): with 3 x (2S,4R)-4-hydroxyproline, O5-galactosyl-L-hydroxylysine
  3x4Hyp-5Hyl-COL6A2 (C16E9.1): with 3 x (2S,4R)-4-hydroxyproline, (2S,5R)-5-hydroxylysine
  3x4Hyp-GlcGalHyl-COL6A2 (C16E9.1): with 3 x (2S,4R)-4-hydroxyproline, O5-glucosylgalactosyl-L-hydroxylysine
  3x4Hyp-COL6A2 (C16E9.1): with 3 x (2S,4R)-4-hydroxyproline
  GalHyl-COL6A2 (C16E9.1): with O5-galactosyl-L-hydroxylysine
  5Hyl-COL6A2 (C16E9.1): with (2S,5R)-5-hydroxylysine
  GlcGalHyl-COL6A2 (C16E9.1): with O5-glucosylgalactosyl-L-hydroxylysine
  Collagen alpha 3-6(VI) = any of Collagen alpha-3(VI) chains, Collagen alpha-5(VI) chains, Collagen alpha-6(VI) chains
  Collagen alpha-3(VI) chains = any of 3x4Hyp-3Hyp-GalHyl-COL6A3(26-3177) (C16E9.1), 3x4Hyp-3Hyp-5Hyl-COL6A3(26-3177) (C16E9.1), 3x4Hyp-3Hyp-GlcGalHyl-COL6A3(26-3177) (C16E9.1), 3x4Hyp-3Hyp-COL6A3(26-3177) (C16E9.1), 3x4Hyp-GalHyl-COL6A3(26-3177) (C16E9.1), 3x4Hyp-5Hyl-COL6A3(26-3177) (C16E9.1), 3x4Hyp-GlcGalHyl-COL6A3(26-3177) (C16E9.1), 3x4Hyp-COL6A3(26-3177) (C16E9.1), GalHyl-COL6A3(26-3177) (C16E9.1), 5Hyl-COL6A3(26-3177) (C16E9.1), COL6A3(26-3177) (C16E9.1), GlcGalHyl-COL6A3(26-3177) (C16E9.1)
  3x4Hyp-3Hyp-GalHyl-COL6A3(26-3177) (C16E9.1): with 3 x (2S,4R)-4-hydroxyproline, (2S,3S)-3-hydroxyproline, O5-galactosyl-L-hydroxylysine
  3x4Hyp-3Hyp-5Hyl-COL6A3(26-3177) (C16E9.1): with 3 x (2S,4R)-4-hydroxyproline, (2S,3S)-3-hydroxyproline, (2S,5R)-5-hydroxylysine
  3x4Hyp-3Hyp-GlcGalHyl-COL6A3(26-3177) (C16E9.1): with 3 x (2S,4R)-4-hydroxyproline, (2S,3S)-3-hydroxyproline, O5-glucosylgalactosyl-L-hydroxylysine
  3x4Hyp-3Hyp-COL6A3(26-3177) (C16E9.1): with 3 x (2S,4R)-4-hydroxyproline, (2S,3S)-3-hydroxyproline
  3x4Hyp-GalHyl-COL6A3(26-3177) (C16E9.1): with 3 x (2S,4R)-4-hydroxyproline, O5-galactosyl-L-hydroxylysine
  3x4Hyp-5Hyl-COL6A3(26-3177) (C16E9.1): with 3 x (2S,4R)-4-hydroxyproline, (2S,5R)-5-hydroxylysine
  3x4Hyp-GlcGalHyl-COL6A3(26-3177) (C16E9.1): with 3 x (2S,4R)-4-hydroxyproline, O5-glucosylgalactosyl-L-hydroxylysine
  3x4Hyp-COL6A3(26-3177) (C16E9.1): with 3 x (2S,4R)-4-hydroxyproline
  GalHyl-COL6A3(26-3177) (C16E9.1): with O5-galactosyl-L-hydroxylysine
  5Hyl-COL6A3(26-3177) (C16E9.1): with (2S,5R)-5-hydroxylysine
  GlcGalHyl-COL6A3(26-3177) (C16E9.1): with O5-glucosylgalactosyl-L-hydroxylysine
  Collagen alpha-5(VI) chains = any of Homologues of 3Hyp-4Hyp-GalHyl-COL6A5, Homologues of 3Hyp-4Hyp-5Hyl-COL6A5, Homologues of 3Hyp-4Hyp-GlcGalHyl-COL6A5, Homologues of 3Hyp-4Hyp-COL6A5, Homologues of 4Hyp-GalHyl-COL6A5, Homologues of 4Hyp-5Hyl-COL6A5, Homologues of 4Hyp-GlcGalHyl-COL6A5, Homologues of 4Hyp-COL6A5, Homologues of GalHyl-COL6A5, Homologues of 5Hyl-COL6A5, Homologues of COL6A5, Homologues of GlcGalHyl-COL6A5
  Homologues of 3Hyp-4Hyp-GalHyl-COL6A5 = any of 3Hyp-4Hyp-GalHyl-COL6A5 (C29A12.6), 3Hyp-4Hyp-GalHyl-COL6A5 (F31F7.2), 3Hyp-4Hyp-GalHyl-COL6A5 (T19D12.4), 3Hyp-4Hyp-GalHyl-COL6A5 (K09E2.1), 3Hyp-4Hyp-GalHyl-COL6A5 (C18H7.1), 3Hyp-4Hyp-GalHyl-COL6A5 (R193.2)
  3Hyp-4Hyp-GalHyl-COL6A5 (C29A12.6): with (2S,4R)-4-hydroxyproline, (2S,3S)-3-hydroxyproline, O5-galactosyl-L-hydroxylysine
  3Hyp-4Hyp-GalHyl-COL6A5 (F31F7.2): with (2S,4R)-4-hydroxyproline, (2S,3S)-3-hydroxyproline, O5-galactosyl-L-hydroxylysine
  3Hyp-4Hyp-GalHyl-COL6A5 (T19D12.4): with (2S,4R)-4-hydroxyproline, (2S,3S)-3-hydroxyproline, O5-galactosyl-L-hydroxylysine
  3Hyp-4Hyp-GalHyl-COL6A5 (K09E2.1): with (2S,4R)-4-hydroxyproline, (2S,3S)-3-hydroxyproline, O5-galactosyl-L-hydroxylysine
  3Hyp-4Hyp-GalHyl-COL6A5 (C18H7.1): with (2S,4R)-4-hydroxyproline, (2S,3S)-3-hydroxyproline, O5-galactosyl-L-hydroxylysine
  3Hyp-4Hyp-GalHyl-COL6A5 (R193.2): with (2S,4R)-4-hydroxyproline, (2S,3S)-3-hydroxyproline, O5-galactosyl-L-hydroxylysine
  Homologues of 3Hyp-4Hyp-5Hyl-COL6A5 = any of 3Hyp-4Hyp-5Hyl-COL6A5 (C29A12.6), 3Hyp-4Hyp-5Hyl-COL6A5 (F31F7.2), 3Hyp-4Hyp-5Hyl-COL6A5 (T19D12.4), 3Hyp-4Hyp-5Hyl-COL6A5 (K09E2.1), 3Hyp-4Hyp-5Hyl-COL6A5 (C18H7.1), 3Hyp-4Hyp-5Hyl-COL6A5 (R193.2)
  3Hyp-4Hyp-5Hyl-COL6A5 (C29A12.6): with (2S,4R)-4-hydroxyproline, (2S,3S)-3-hydroxyproline, (2S,5R)-5-hydroxylysine
  3Hyp-4Hyp-5Hyl-COL6A5 (F31F7.2): with (2S,4R)-4-hydroxyproline, (2S,3S)-3-hydroxyproline, (2S,5R)-5-hydroxylysine
  3Hyp-4Hyp-5Hyl-COL6A5 (T19D12.4): with (2S,4R)-4-hydroxyproline, (2S,3S)-3-hydroxyproline, (2S,5R)-5-hydroxylysine
  3Hyp-4Hyp-5Hyl-COL6A5 (K09E2.1): with (2S,4R)-4-hydroxyproline, (2S,3S)-3-hydroxyproline, (2S,5R)-5-hydroxylysine
  3Hyp-4Hyp-5Hyl-COL6A5 (C18H7.1): with (2S,4R)-4-hydroxyproline, (2S,3S)-3-hydroxyproline, (2S,5R)-5-hydroxylysine
  3Hyp-4Hyp-5Hyl-COL6A5 (R193.2): with (2S,4R)-4-hydroxyproline, (2S,3S)-3-hydroxyproline, (2S,5R)-5-hydroxylysine
  Homologues of 3Hyp-4Hyp-GlcGalHyl-COL6A5 = any of 3Hyp-4Hyp-GlcGalHyl-COL6A5 (C29A12.6), 3Hyp-4Hyp-GlcGalHyl-COL6A5 (F31F7.2), 3Hyp-4Hyp-GlcGalHyl-COL6A5 (T19D12.4), 3Hyp-4Hyp-GlcGalHyl-COL6A5 (K09E2.1), 3Hyp-4Hyp-GlcGalHyl-COL6A5 (C18H7.1), 3Hyp-4Hyp-GlcGalHyl-COL6A5 (R193.2)
  3Hyp-4Hyp-GlcGalHyl-COL6A5 (C29A12.6): with (2S,4R)-4-hydroxyproline, (2S,3S)-3-hydroxyproline, O5-glucosylgalactosyl-L-hydroxylysine
  3Hyp-4Hyp-GlcGalHyl-COL6A5 (F31F7.2): with (2S,4R)-4-hydroxyproline, (2S,3S)-3-hydroxyproline, O5-glucosylgalactosyl-L-hydroxylysine
  3Hyp-4Hyp-GlcGalHyl-COL6A5 (T19D12.4): with (2S,4R)-4-hydroxyproline, (2S,3S)-3-hydroxyproline, O5-glucosylgalactosyl-L-hydroxylysine
  3Hyp-4Hyp-GlcGalHyl-COL6A5 (K09E2.1): with (2S,4R)-4-hydroxyproline, (2S,3S)-3-hydroxyproline, O5-glucosylgalactosyl-L-hydroxylysine
  3Hyp-4Hyp-GlcGalHyl-COL6A5 (C18H7.1): with (2S,4R)-4-hydroxyproline, (2S,3S)-3-hydroxyproline, O5-glucosylgalactosyl-L-hydroxylysine
  3Hyp-4Hyp-GlcGalHyl-COL6A5 (R193.2): with (2S,4R)-4-hydroxyproline, (2S,3S)-3-hydroxyproline, O5-glucosylgalactosyl-L-hydroxylysine
  Homologues of 3Hyp-4Hyp-COL6A5 = any of 3Hyp-4Hyp-COL6A5 (C29A12.6), 3Hyp-4Hyp-COL6A5 (F31F7.2), 3Hyp-4Hyp-COL6A5 (T19D12.4), 3Hyp-4Hyp-COL6A5 (K09E2.1), 3Hyp-4Hyp-COL6A5 (C18H7.1), 3Hyp-4Hyp-COL6A5 (R193.2)
  3Hyp-4Hyp-COL6A5 (C29A12.6): with (2S,4R)-4-hydroxyproline, (2S,3S)-3-hydroxyproline
  3Hyp-4Hyp-COL6A5 (F31F7.2): with (2S,4R)-4-hydroxyproline, (2S,3S)-3-hydroxyproline
  3Hyp-4Hyp-COL6A5 (T19D12.4): with (2S,4R)-4-hydroxyproline, (2S,3S)-3-hydroxyproline
  3Hyp-4Hyp-COL6A5 (K09E2.1): with (2S,4R)-4-hydroxyproline, (2S,3S)-3-hydroxyproline
  3Hyp-4Hyp-COL6A5 (C18H7.1): with (2S,4R)-4-hydroxyproline, (2S,3S)-3-hydroxyproline
  3Hyp-4Hyp-COL6A5 (R193.2): with (2S,4R)-4-hydroxyproline, (2S,3S)-3-hydroxyproline
  Homologues of 4Hyp-GalHyl-COL6A5 = any of 4Hyp-GalHyl-COL6A5 (C29A12.6), 4Hyp-GalHyl-COL6A5 (F31F7.2), 4Hyp-GalHyl-COL6A5 (T19D12.4), 4Hyp-GalHyl-COL6A5 (K09E2.1), 4Hyp-GalHyl-COL6A5 (C18H7.1), 4Hyp-GalHyl-COL6A5 (R193.2)
  4Hyp-GalHyl-COL6A5 (C29A12.6): with (2S,4R)-4-hydroxyproline, O5-galactosyl-L-hydroxylysine
  4Hyp-GalHyl-COL6A5 (F31F7.2): with (2S,4R)-4-hydroxyproline, O5-galactosyl-L-hydroxylysine
  4Hyp-GalHyl-COL6A5 (T19D12.4): with (2S,4R)-4-hydroxyproline, O5-galactosyl-L-hydroxylysine
  4Hyp-GalHyl-COL6A5 (K09E2.1): with (2S,4R)-4-hydroxyproline, O5-galactosyl-L-hydroxylysine
  4Hyp-GalHyl-COL6A5 (C18H7.1): with (2S,4R)-4-hydroxyproline, O5-galactosyl-L-hydroxylysine
  4Hyp-GalHyl-COL6A5 (R193.2): with (2S,4R)-4-hydroxyproline, O5-galactosyl-L-hydroxylysine
  Homologues of 4Hyp-5Hyl-COL6A5 = any of 4Hyp-5Hyl-COL6A5 (C29A12.6), 4Hyp-5Hyl-COL6A5 (F31F7.2), 4Hyp-5Hyl-COL6A5 (T19D12.4), 4Hyp-5Hyl-COL6A5 (K09E2.1), 4Hyp-5Hyl-COL6A5 (C18H7.1), 4Hyp-5Hyl-COL6A5 (R193.2)
  4Hyp-5Hyl-COL6A5 (C29A12.6): with (2S,4R)-4-hydroxyproline, (2S,5R)-5-hydroxylysine
  4Hyp-5Hyl-COL6A5 (F31F7.2): with (2S,4R)-4-hydroxyproline, (2S,5R)-5-hydroxylysine
  4Hyp-5Hyl-COL6A5 (T19D12.4): with (2S,4R)-4-hydroxyproline, (2S,5R)-5-hydroxylysine
  4Hyp-5Hyl-COL6A5 (K09E2.1): with (2S,4R)-4-hydroxyproline, (2S,5R)-5-hydroxylysine
  4Hyp-5Hyl-COL6A5 (C18H7.1): with (2S,4R)-4-hydroxyproline, (2S,5R)-5-hydroxylysine
  4Hyp-5Hyl-COL6A5 (R193.2): with (2S,4R)-4-hydroxyproline, (2S,5R)-5-hydroxylysine
  Homologues of 4Hyp-GlcGalHyl-COL6A5 = any of 4Hyp-GlcGalHyl-COL6A5 (C29A12.6), 4Hyp-GlcGalHyl-COL6A5 (F31F7.2), 4Hyp-GlcGalHyl-COL6A5 (T19D12.4), 4Hyp-GlcGalHyl-COL6A5 (K09E2.1), 4Hyp-GlcGalHyl-COL6A5 (C18H7.1), 4Hyp-GlcGalHyl-COL6A5 (R193.2)
  4Hyp-GlcGalHyl-COL6A5 (C29A12.6): with (2S,4R)-4-hydroxyproline, O5-glucosylgalactosyl-L-hydroxylysine
  4Hyp-GlcGalHyl-COL6A5 (F31F7.2): with (2S,4R)-4-hydroxyproline, O5-glucosylgalactosyl-L-hydroxylysine
  4Hyp-GlcGalHyl-COL6A5 (T19D12.4): with (2S,4R)-4-hydroxyproline, O5-glucosylgalactosyl-L-hydroxylysine
  4Hyp-GlcGalHyl-COL6A5 (K09E2.1): with (2S,4R)-4-hydroxyproline, O5-glucosylgalactosyl-L-hydroxylysine
  4Hyp-GlcGalHyl-COL6A5 (C18H7.1): with (2S,4R)-4-hydroxyproline, O5-glucosylgalactosyl-L-hydroxylysine
  4Hyp-GlcGalHyl-COL6A5 (R193.2): with (2S,4R)-4-hydroxyproline, O5-glucosylgalactosyl-L-hydroxylysine
  Homologues of 4Hyp-COL6A5 = any of 4Hyp-COL6A5 (C29A12.6), 4Hyp-COL6A5 (F31F7.2), 4Hyp-COL6A5 (T19D12.4), 4Hyp-COL6A5 (K09E2.1), 4Hyp-COL6A5 (C18H7.1), 4Hyp-COL6A5 (R193.2)
  4Hyp-COL6A5 (C29A12.6): with (2S,4R)-4-hydroxyproline
  4Hyp-COL6A5 (F31F7.2): with (2S,4R)-4-hydroxyproline
  4Hyp-COL6A5 (T19D12.4): with (2S,4R)-4-hydroxyproline
  4Hyp-COL6A5 (K09E2.1): with (2S,4R)-4-hydroxyproline
  4Hyp-COL6A5 (C18H7.1): with (2S,4R)-4-hydroxyproline
  4Hyp-COL6A5 (R193.2): with (2S,4R)-4-hydroxyproline
  Homologues of GalHyl-COL6A5 = any of GalHyl-COL6A5 (C29A12.6), GalHyl-COL6A5 (F31F7.2), GalHyl-COL6A5 (T19D12.4), GalHyl-COL6A5 (K09E2.1), GalHyl-COL6A5 (C18H7.1), GalHyl-COL6A5 (R193.2)
  GalHyl-COL6A5 (C29A12.6): with O5-galactosyl-L-hydroxylysine
  GalHyl-COL6A5 (F31F7.2): with O5-galactosyl-L-hydroxylysine
  GalHyl-COL6A5 (T19D12.4): with O5-galactosyl-L-hydroxylysine
  GalHyl-COL6A5 (K09E2.1): with O5-galactosyl-L-hydroxylysine
  GalHyl-COL6A5 (C18H7.1): with O5-galactosyl-L-hydroxylysine
  GalHyl-COL6A5 (R193.2): with O5-galactosyl-L-hydroxylysine
  Homologues of 5Hyl-COL6A5 = any of 5Hyl-COL6A5 (C29A12.6), 5Hyl-COL6A5 (F31F7.2), 5Hyl-COL6A5 (T19D12.4), 5Hyl-COL6A5 (K09E2.1), 5Hyl-COL6A5 (C18H7.1), 5Hyl-COL6A5 (R193.2)
  5Hyl-COL6A5 (C29A12.6): with (2S,5R)-5-hydroxylysine
  5Hyl-COL6A5 (F31F7.2): with (2S,5R)-5-hydroxylysine
  5Hyl-COL6A5 (T19D12.4): with (2S,5R)-5-hydroxylysine
  5Hyl-COL6A5 (K09E2.1): with (2S,5R)-5-hydroxylysine
  5Hyl-COL6A5 (C18H7.1): with (2S,5R)-5-hydroxylysine
  5Hyl-COL6A5 (R193.2): with (2S,5R)-5-hydroxylysine
  Homologues of COL6A5 = any of COL6A5 (C29A12.6), COL6A5 (F31F7.2), COL6A5 (T19D12.4), COL6A5 (K09E2.1), COL6A5 (C18H7.1), COL6A5 (R193.2)
  Homologues of GlcGalHyl-COL6A5 = any of GlcGalHyl-COL6A5 (C29A12.6), GlcGalHyl-COL6A5 (F31F7.2), GlcGalHyl-COL6A5 (T19D12.4), GlcGalHyl-COL6A5 (K09E2.1), GlcGalHyl-COL6A5 (C18H7.1), GlcGalHyl-COL6A5 (R193.2)
  GlcGalHyl-COL6A5 (C29A12.6): with O5-glucosylgalactosyl-L-hydroxylysine
  GlcGalHyl-COL6A5 (F31F7.2): with O5-glucosylgalactosyl-L-hydroxylysine
  GlcGalHyl-COL6A5 (T19D12.4): with O5-glucosylgalactosyl-L-hydroxylysine
  GlcGalHyl-COL6A5 (K09E2.1): with O5-glucosylgalactosyl-L-hydroxylysine
  GlcGalHyl-COL6A5 (C18H7.1): with O5-glucosylgalactosyl-L-hydroxylysine
  GlcGalHyl-COL6A5 (R193.2): with O5-glucosylgalactosyl-L-hydroxylysine
  Collagen alpha-6(VI) chains = any of 3Hyp-4Hyp-GalHyl-COL6A6 (K09E2.1), 3Hyp-4Hyp-5Hyl-COL6A6 (K09E2.1), 3Hyp-4Hyp-GlcGalHyl-COL6A6 (K09E2.1), 3Hyp-4Hyp-COL6A6 (K09E2.1), 4Hyp-GalHyl-COL6A6 (K09E2.1), 4Hyp-5Hyl-COL6A6 (K09E2.1), 4Hyp-GlcGalHyl-COL6A6 (K09E2.1), 4Hyp-COL6A6 (K09E2.1), GalHyl-COL6A6 (K09E2.1), 5Hyl-COL6A6 (K09E2.1), COL6A6 (K09E2.1), GlcGalHyl-COL6A6 (K09E2.1)
  3Hyp-4Hyp-GalHyl-COL6A6 (K09E2.1): with (2S,4R)-4-hydroxyproline, (2S,3S)-3-hydroxyproline, O5-galactosyl-L-hydroxylysine
  3Hyp-4Hyp-5Hyl-COL6A6 (K09E2.1): with (2S,4R)-4-hydroxyproline, (2S,3S)-3-hydroxyproline, (2S,5R)-5-hydroxylysine
  3Hyp-4Hyp-GlcGalHyl-COL6A6 (K09E2.1): with (2S,4R)-4-hydroxyproline, (2S,3S)-3-hydroxyproline, O5-glucosylgalactosyl-L-hydroxylysine
  3Hyp-4Hyp-COL6A6 (K09E2.1): with (2S,4R)-4-hydroxyproline, (2S,3S)-3-hydroxyproline
  4Hyp-GalHyl-COL6A6 (K09E2.1): with (2S,4R)-4-hydroxyproline, O5-galactosyl-L-hydroxylysine
  4Hyp-5Hyl-COL6A6 (K09E2.1): with (2S,4R)-4-hydroxyproline, (2S,5R)-5-hydroxylysine
  4Hyp-GlcGalHyl-COL6A6 (K09E2.1): with (2S,4R)-4-hydroxyproline, O5-glucosylgalactosyl-L-hydroxylysine
  4Hyp-COL6A6 (K09E2.1): with (2S,4R)-4-hydroxyproline
  GalHyl-COL6A6 (K09E2.1): with O5-galactosyl-L-hydroxylysine
  5Hyl-COL6A6 (K09E2.1): with (2S,5R)-5-hydroxylysine
  GlcGalHyl-COL6A6 (K09E2.1): with O5-glucosylgalactosyl-L-hydroxylysine
  Collagen alpha-1(VI) chains = any of 3x4Hyp-3Hyp-GalHyl-COL6A1 (C16E9.1), 3x4Hyp-3Hyp-5Hyl-COL6A1 (C16E9.1), 3x4Hyp-3Hyp-GlcGalHyl-COL6A1 (C16E9.1), 3x4Hyp-3Hyp-COL6A1 (C16E9.1), 3x4Hyp-GalHyl-COL6A1 (C16E9.1), 3x4Hyp-5Hyl-COL6A1 (C16E9.1), 3x4Hyp-GlcGalHyl-COL6A1 (C16E9.1), 3x4Hyp-COL6A1 (C16E9.1), GalHyl-COL6A1 (C16E9.1), 5Hyl-COL6A1 (C16E9.1), COL6A1 (C16E9.1), GlcGalHyl-COL6A1 (C16E9.1)
  3x4Hyp-3Hyp-GalHyl-COL6A1 (C16E9.1): with 3 x (2S,4R)-4-hydroxyproline, (2S,3S)-3-hydroxyproline, O5-galactosyl-L-hydroxylysine
  3x4Hyp-3Hyp-5Hyl-COL6A1 (C16E9.1): with 3 x (2S,4R)-4-hydroxyproline, (2S,3S)-3-hydroxyproline, (2S,5R)-5-hydroxylysine
  3x4Hyp-3Hyp-GlcGalHyl-COL6A1 (C16E9.1): with 3 x (2S,4R)-4-hydroxyproline, (2S,3S)-3-hydroxyproline, O5-glucosylgalactosyl-L-hydroxylysine
  3x4Hyp-3Hyp-COL6A1 (C16E9.1): with 3 x (2S,4R)-4-hydroxyproline, (2S,3S)-3-hydroxyproline
  3x4Hyp-GalHyl-COL6A1 (C16E9.1): with 3 x (2S,4R)-4-hydroxyproline, O5-galactosyl-L-hydroxylysine
  3x4Hyp-5Hyl-COL6A1 (C16E9.1): with 3 x (2S,4R)-4-hydroxyproline, (2S,5R)-5-hydroxylysine
  3x4Hyp-GlcGalHyl-COL6A1 (C16E9.1): with 3 x (2S,4R)-4-hydroxyproline, O5-glucosylgalactosyl-L-hydroxylysine
  3x4Hyp-COL6A1 (C16E9.1): with 3 x (2S,4R)-4-hydroxyproline
  GalHyl-COL6A1 (C16E9.1): with O5-galactosyl-L-hydroxylysine
  5Hyl-COL6A1 (C16E9.1): with (2S,5R)-5-hydroxylysine
  GlcGalHyl-COL6A1 (C16E9.1): with O5-glucosylgalactosyl-L-hydroxylysine
  Collagen networks = any of Collagen type IV alpha3.alpha4.alpha5 network, Collagen type VI fibril
References, PMID: 12823969, 3117548, 19693541, 14578398, 2307289, 2844531, 6722126, 9535854, 16713302, 19355968, 9438378, 11733375, 1323568, 14990571, 12354766, 6274634, 1860888, 21280145, 21908605, 3693393, 11036066, 11375996

Genes (sub-pathways included) (19): C16E9.1, C18H7.1, C29A12.6, F31F7.2, K09E2.1, R193.2, T19D12.4, cle-1, col-115, col-99, emb-9, let-2, mlt-7, nas-39, pxn-1, pxn-2, skpo-1, skpo-2, skpo-3

Pathway: Assembly of collagen fibrils and other multimeric structures
Reactome R-CEL-2022090

Part of: Collagen formation
Contains the pathways:
- Crosslinking of collagen fibrils
- Anchoring fibril formation

References, PMID: 2844531, 8645190, 19756756, 2752095, 21467034, 9438378, 19344236, 21421911, 11986329, 23083115, 3609327, 1400327, 6307276, 10673433, 15684329, 7961756, 6274634, 20080181, 3117548, 19693541, 3316206, 20363745, 2307289, 6148038, 19116634, 15561712, 17088555, 14990571, 12354766, 19900459, 1429648, 3693393, 18640274, 14602708, 14578398, 11879535, 19136672, 6722126, 3624221, 21182410, 19283672, 1323568, 2100147, 2384532, 1860888, 15837520, 9512886, 16751282, 8207089